MapMan bin: Protein biosynthesis > ribosome biogenesis > small ribosomal subunit (SSU) > SSU processome
Species: Daucus carota
Database: MapMan bin assignment (PLAZA 5.0)
Identifier: 17.1.3.2
Parent bin: Protein biosynthesis > ribosome biogenesis > small ribosomal subunit (SSU)
Child terms with annotated genes: Protein biosynthesis > ribosome biogenesis > small ribosomal subunit (SSU) > SSU processome > pre-40S ribosomal subunit nuclear assembly (29); Protein biosynthesis > ribosome biogenesis > small ribosomal subunit (SSU) > SSU processome > pre-40S ribosomal subunit nuclear export (4)

Protein biosynthesis > ribosome biogenesis > small ribosomal subunit (SSU) > SSU processome > pre-40S ribosomal subunit nuclear assembly (29):
DCAR_012822, DCAR_032226, DCAR_004814, DCAR_014578, DCAR_003859, DCAR_002270, DCAR_022184, DCAR_028193, DCAR_016871, DCAR_015254, DCAR_009874, DCAR_017293, DCAR_031351, DCAR_005486, DCAR_026285, DCAR_016093, DCAR_010215, DCAR_006045, DCAR_020803, DCAR_027698, DCAR_015239, DCAR_002684, DCAR_030970, DCAR_020613, DCAR_019312,
DCAR_013722, DCAR_013032, DCAR_032227, DCAR_018371

Protein biosynthesis > ribosome biogenesis > small ribosomal subunit (SSU) > SSU processome > pre-40S ribosomal subunit nuclear export (4):
DCAR_013538, DCAR_023786, DCAR_011737, DCAR_013849
